Pathway: Phenylalanine metabolism - Arsenophonus apicola ArsBeeUS
KEGG pathway aet00360
Organism: Arsenophonus apicola ArsBeeUS (Prokaryotes > Bacteria > Enterobacteria > Arsenophonus)
Genes are placed on KEGG's reference pathway by orthology. The organism may not use every step.
Only part of this genome's gene assignments is listed here.
Class: Metabolism > Amino acid metabolism

## Reactions
- Phenylpyruvate <=> L-Phenylalanine. L-Phenylalanine + 2-Oxoglutarate <=> Phenylpyruvate + L-Glutamate (R00694, EC 2.6.1.1). Catalysed by aspartate aminotransferase: LDL57_10115.
